FMN biosynthesis in Pasteurella testudinis DSM 23072

Class: Cofactor biosynthesis. Proteins placed by automatic annotation (unreviewed entries).

Sub-pathway: FMN from riboflavin (ATP route)
Step 1 of 1: riboflavin kinase (EC 2.7.1.26); FAD synthase (EC 2.7.7.2). Genes: SAMN05660772_00662 (A0A1W1URC9)
  riboflavin + ATP = FMN + ADP + H(+) [RHEA:14357]
  FMN + ATP + H(+) = FAD + diphosphate [RHEA:17237]
